# Biotin metabolism - Atlantibacter subterraneus
KEGG pathway asub00780
Organism: Atlantibacter subterraneus (Prokaryotes > Bacteria > Enterobacteria > Atlantibacter)
Derived from the reference map by orthology, which does not show that the pathway is active here.
Class: Metabolism > Metabolism of cofactors and vitamins

[Pimeloyl-ACP biosynthesis, BioC-BioH pathway, malonyl-ACP => pimeloyl-ACP (module M00572, complete in this genome)]
1) Malonyl-[acyl-carrier protein] => Malonyl-[acp] methyl ester. S-Adenosyl-L-methionine + Malonyl-[acyl-carrier protein] <=> S-Adenosyl-L-homocysteine + Malonyl-[acp] methyl ester (R09543, EC 2.1.1.197). Catalysed by malonyl-CoA O-methyltransferase: bioC (NLZ15_07450).
2) Malonyl-[acp] methyl ester => 3-Ketoglutaryl-[acp] methyl ester. Malonyl-[acp] methyl ester + Malonyl-[acyl-carrier protein] <=> 3-Ketoglutaryl-[acp] methyl ester + CO2 + Acyl-carrier protein (R10115, EC 2.3.1.179, 2.3.1.41). Catalysed by 3-oxoacyl-[acyl-carrier-protein] synthase I: NLZ15_01070, fabB (NLZ15_15545); 3-oxoacyl-[acyl-carrier-protein] synthase II: NLZ15_01055, fabF (NLZ15_08920).
3) 3-Ketoglutaryl-[acp] methyl ester => 3-Hydroxyglutaryl-[acp] methyl ester. 3-Ketoglutaryl-[acp] methyl ester + NADPH + H+ <=> 3-Hydroxyglutaryl-[acp] methyl ester + NADP+ (R10116, EC 1.1.1.100). Catalysed by 3-oxoacyl-[acyl-carrier protein] reductase: NLZ15_01060, fabG (NLZ15_08910).
4) 3-Hydroxyglutaryl-[acp] methyl ester => Enoylglutaryl-[acp] methyl ester. 3-Hydroxyglutaryl-[acp] methyl ester <=> Enoylglutaryl-[acp] methyl ester + H2O (R10117, EC 4.2.1.59). Catalysed by 3-hydroxyacyl-[acyl-carrier-protein] dehydratase: fabZ (NLZ15_17920).
5) Enoylglutaryl-[acp] methyl ester => Glutaryl-[acp] methyl ester. Enoylglutaryl-[acp] methyl ester + NADPH + H+ <=> Glutaryl-[acp] methyl ester + NADP+ (R10118, EC 1.3.1.10). Catalysed by enoyl-[acyl-carrier protein] reductase I: fabI (NLZ15_09775).
6) Glutaryl-[acp] methyl ester => 3-Ketopimeloyl-[acp] methyl ester. Glutaryl-[acp] methyl ester + Malonyl-[acyl-carrier protein] <=> 3-Ketopimeloyl-[acp] methyl ester + CO2 + Acyl-carrier protein (R10119, EC 2.3.1.179, 2.3.1.41). Catalysed by 3-oxoacyl-[acyl-carrier-protein] synthase I: NLZ15_01070, fabB; 3-oxoacyl-[acyl-carrier-protein] synthase II: NLZ15_01055, fabF.
7) 3-Ketopimeloyl-[acp] methyl ester => 3-Hydroxypimeloyl-[acp] methyl ester. 3-Ketopimeloyl-[acp] methyl ester + NADPH + H+ <=> 3-Hydroxypimeloyl-[acp] methyl ester + NADP+ (R10120, EC 1.1.1.100). Catalysed by 3-oxoacyl-[acyl-carrier protein] reductase: NLZ15_01060, fabG.
8) 3-Hydroxypimeloyl-[acp] methyl ester => Enoylpimeloyl-[acp] methyl ester. 3-Hydroxypimeloyl-[acp] methyl ester <=> Enoylpimeloyl-[acp] methyl ester + H2O (R10121, EC 4.2.1.59). Catalysed by 3-hydroxyacyl-[acyl-carrier-protein] dehydratase: fabZ.
9) Enoylpimeloyl-[acp] methyl ester => Pimeloyl-[acyl-carrier protein] methyl ester. Enoylpimeloyl-[acp] methyl ester + NADPH + H+ <=> Pimeloyl-[acyl-carrier protein] methyl ester + NADP+ (R10122, EC 1.3.1.10). Catalysed by enoyl-[acyl-carrier protein] reductase I: fabI.
10) Pimeloyl-[acyl-carrier protein] methyl ester => Pimeloyl-[acyl-carrier protein]. Pimeloyl-[acyl-carrier protein] methyl ester + H2O <=> Pimeloyl-[acyl-carrier protein] + Methanol (R09725, EC 3.1.1.85). Catalysed by pimeloyl-[acyl-carrier protein] methyl ester esterase: bioH (NLZ15_01470).

[Biotin biosynthesis, pimeloyl-ACP/CoA => biotin (module M00123, complete in this genome)]
1) Pimeloyl-[acyl-carrier protein] => 8-Amino-7-oxononanoate. Pimeloyl-[acyl-carrier protein] + L-Alanine <=> 8-Amino-7-oxononanoate + Acyl-carrier protein + CO2 (R10124, EC 2.3.1.47). Catalysed by 8-amino-7-oxononanoate synthase: bioF (NLZ15_07445).
2) New starting compound: Pimeloyl-CoA => 8-Amino-7-oxononanoate. Pimeloyl-CoA + L-Alanine <=> 8-Amino-7-oxononanoate + CoA + CO2 (R03210, EC 2.3.1.47). Catalysed by 8-amino-7-oxononanoate synthase: bioF.
3) 8-Amino-7-oxononanoate => 7,8-Diaminononanoate. S-Adenosyl-L-methionine + 8-Amino-7-oxononanoate <=> S-Adenosyl-4-methylthio-2-oxobutanoate + 7,8-Diaminononanoate (R03231, EC 2.6.1.62). Catalysed by adenosylmethionine---8-amino-7-oxononanoate aminotransferase: bioA (NLZ15_07435).
4) 7,8-Diaminononanoate => Dethiobiotin. ATP + 7,8-Diaminononanoate + CO2 <=> ADP + Orthophosphate + Dethiobiotin (R03182, EC 6.3.3.3). Catalysed by dethiobiotin synthetase: bioD (NLZ15_07455), bioD (NLZ15_10695).
5) Dethiobiotin => Biotin. Dethiobiotin + Sulfur donor + 2 S-Adenosyl-L-methionine + 2 e- + 2 H+ <=> Biotin + 2 L-Methionine + 2 5'-Deoxyadenosine (R01078, EC 2.8.1.6). Catalysed by biotin synthase: bioB (NLZ15_07440).

[Further reactions]
* 8-Amino-7-(carboxyamino)nonanoate => Dethiobiotin. 8-Amino-7-(carboxyamino)nonanoate + ATP <=> Dethiobiotin + ADP + Orthophosphate (R12934, EC 6.3.3.3). Catalysed by dethiobiotin synthetase: bioD.
* Biotin => Biotinyl-5'-AMP. ATP + Biotin <=> Diphosphate + Biotinyl-5'-AMP (R01074, EC 6.3.4.15). Catalysed by BirA family transcriptional regulator, biotin operon repressor / biotin---[acetyl-CoA-carboxylase] ligase: birA (NLZ15_20995).
* Biotinyl-5'-AMP => Holo-[carboxylase]. Biotinyl-5'-AMP + Apo-[carboxylase] <=> AMP + Holo-[carboxylase] (R05145, EC 6.3.4.15). Catalysed by BirA family transcriptional regulator, biotin operon repressor / biotin---[acetyl-CoA-carboxylase] ligase: birA.
* Biotin sulfoxide => Biotin. Biotin sulfoxide + NADPH + H+ <=> Biotin + NADP+ + H2O (R10127, EC 1.-.-.-). Catalysed by biotin/methionine sulfoxide reductase: NLZ15_00635.

[Modules complete in this genome]
* Biotin biosynthesis, pimeloyl-ACP/CoA => biotin (M00123)
* Pimeloyl-ACP biosynthesis, BioC-BioH pathway, malonyl-ACP => pimeloyl-ACP (M00572)
